Organism: Mangrovihabitans endophyticus. Proteins placed by automatic annotation (unreviewed entries).

Sub-pathway: 4-amino-2-methyl-5-diphosphomethylpyrimidine from 5-amino-1-(5-phospho-D-ribosyl)imidazole
Step 2 of 3: hydroxymethylpyrimidine kinase (EC 2.7.1.49); phosphooxymethylpyrimidine kinase (EC 2.7.4.7). Genes: GCM10012284_28170 (A0A8J3BZ83)
  4-amino-5-hydroxymethyl-2-methylpyrimidine + ATP = 4-amino-2-methyl-5-(phosphooxymethyl)pyrimidine + ADP + H(+) [RHEA:23096]
  4-amino-2-methyl-5-(phosphooxymethyl)pyrimidine + ATP = 4-amino-2-methyl-5-(diphosphooxymethyl)pyrimidine + ADP [RHEA:19893]

Sub-pathway: thiamine phosphate from 4-amino-2-methyl-5-diphosphomethylpyrimidine and 4-methyl-5-(2-phosphoethyl)-thiazole
Step 1 of 1: thiamine phosphate synthase (EC 2.5.1.3). Genes: thiE (GCM10012284_28220, A0A8J3BYL3)
  2-[(2R,5Z)-2-carboxy-4-methylthiazol-5(2H)-ylidene]ethyl phosphate + 4-amino-2-methyl-5-(diphosphooxymethyl)pyrimidine + 2 H(+) = thiamine phosphate + CO2 + diphosphate [RHEA:47844]
  4-methyl-5-(2-phosphooxyethyl)-thiazole + 4-amino-2-methyl-5-(diphosphooxymethyl)pyrimidine + H(+) = thiamine phosphate + diphosphate [RHEA:22328]
  2-(2-carboxy-4-methylthiazol-5-yl)ethyl phosphate + 4-amino-2-methyl-5-(diphosphooxymethyl)pyrimidine + 2 H(+) = thiamine phosphate + CO2 + diphosphate [RHEA:47848]

Sub-pathway: thiamine diphosphate from thiamine phosphate
Step 1 of 1: thiamine-phosphate kinase (EC 2.7.4.16). Genes: thiL (GCM10012284_51980, A0A8J3FRN3)
  thiamine phosphate + ATP = thiamine diphosphate + ADP [RHEA:15913]

Not placed at a step:
Member: glycine oxidase (EC 1.4.3.19). Genes: thiO (GCM10012284_28210, A0A8J3BYK2)
  glycine + O2 + H2O = glyoxylate + H2O2 + NH4(+) [RHEA:11532]
Member: phosphomethylpyrimidine synthase (EC 4.1.99.17). Genes: thiC (GCM10012284_28160, A0A8J3FNF9)
  5-amino-1-(5-phospho-beta-D-ribosyl)imidazole + S-adenosyl-L-methionine = 4-amino-2-methyl-5-(phosphooxymethyl)pyrimidine + CO + 5'-deoxyadenosine + formate + L-methionine + 3 H(+) [RHEA:24840]
Member: thiazole synthase (EC 2.8.1.10). Genes: thiG (GCM10012284_28190, A0A8J3BYC3)
  [ThiS sulfur-carrier protein]-C-terminal-Gly-aminoethanethioate + 2-iminoacetate + 1-deoxy-D-xylulose 5-phosphate = [ThiS sulfur-carrier protein]-C-terminal Gly-Gly + 2-[(2R,5Z)-2-carboxy-4-methylthiazol-5(2H)-ylidene]ethyl phosphate + 2 H2O + H(+) [RHEA:26297]

Pathway: thiamine diphosphate biosynthesis (cofactor biosynthesis) in Mangrovihabitans endophyticus.
